Organism: Allium sativum
Source: MapMan bin assignment (PLAZA 5.0)

Genes assigned to this bin (2):
- Asa0G00547
- Asa0G03948

MapMan bin: Protein modification > lipidation > glycophosphatidylinositol (GPI) anchor addition > GPI pre-assembly > GPI N-acetylglucosamine transferase complex > component PIG-Q
Identifier: 18.3.4.1.1.5
Parent bin: Protein modification > lipidation > glycophosphatidylinositol (GPI) anchor addition > GPI pre-assembly > GPI N-acetylglucosamine transferase complex
